# Carbapenem biosynthesis - Sphingomonas taxi
KEGG pathway stax00332
Organism: Sphingomonas taxi (Prokaryotes > Bacteria > Alphaproteobacteria > Sphingomonas)
The steps and any description are KEGG's general ones. This genome's genes are matched to them by orthology.
Class: Metabolism > Biosynthesis of other secondary metabolites

Carbapenems are broad-spectrum beta-lactam antibiotics, which are often considered as the antibiotics of last resort. A naturally occurring carbapenem, thienamycin, was first discovered in Streptomyces cattleya. This diagram shows how a simple carbapenem, carbapenem-3-carboxylate, is synthesized from malonyl-CoA and pyrroline-5-carboxylate. For structurally complex carbapenems, such as thienamycin, olivanic acid, epi-thienamycin and carbapenems of the OA-6129 group, uncertainty remains about the mechanism and timing for the inversion of the C-5 carbapenam bridgehead, the desaturation of the C-2/C-3 bond and the attachment of the C-2 and C-6 side chains.

## Reactions
  L-Glutamate => L-Glutamyl 5-phosphate. ATP + L-Glutamate <=> ADP + L-Glutamyl 5-phosphate (R00239, EC 2.7.2.11). Catalysed by glutamate 5-kinase: MC45_07590.
  L-Glutamyl 5-phosphate => L-Glutamate 5-semialdehyde. L-Glutamate 5-semialdehyde + Orthophosphate + NADP+ <=> L-Glutamyl 5-phosphate + NADPH + H+ (R03313, EC 1.2.1.41). Catalysed by glutamate-5-semialdehyde dehydrogenase: proA (MC45_15085).

## Compounds on the reference map, across all species
CoA; L-Glutamate; Malonyl-CoA; L-Proline; Pantetheine; Pantetheine 4'-phosphate; L-Glutamate 5-semialdehyde; L-Glutamyl 5-phosphate; (S)-1-Pyrroline-5-carboxylate; Thienamycin; (5R)-Carbapen-2-em-3-carboxylate; Epithienamycin E; (2S,5S)-trans-Carboxymethylproline; (3S,5S)-Carbapenam-3-carboxylic acid; 8-Dehydroxythienamycin; Northienamycin; PS-5; OA-6129 B1; OA-6129 B2; N-Acetylthienamycin; Epithienamycin F; OA-6129 A; OA-6129 C; MM 4550; Deacetylepithienamycin F; C20818; C20819; 2,3-Dihydrothienamycin; C20821; C20822; C20823; (2R,3R,5R)-2-(S-Pantetheinyl)-carbapenam-3-carboxylate; (2R,3R,5S,6R)-6-(Methyl)-2-(S-pantetheinyl)-carbapenam-3-carboxylate; (2R,3R,5S,6R)-6-(Ethyl)-2-(S-pantetheinyl)-carbapenam-3-carboxylate; C23073

## Related pathways
  Arginine and proline metabolism
